Clusters of the STRING functional association network
Organism: Dinothrombium tinctorium

Protein kinase A binding, and Cyclic nucleotide-dependent protein kinase activity: B4U79_08742 (cGMP-dependent protein kinase 1-like protein); B4U79_15889 (Neuropathy target esterase sws-like protein); B4U79_03210 (Tudor and KH domain-containing protein-like protein); B4U79_03905 (Putative AGC/PKA protein kinase-like protein); B4U79_16245 (Tudor and KH domain-containing protein-like protein); B4U79_01823 (cAMP-dependent protein kinase type II regulatory subunit-like protein); B4U79_10113 (Ribosomal protein S6 kinase); B4U79_14716 (cAMP-dependent protein kinase catalytic subunit-like isoform X4); B4U79_08834 (Protein Swiss cheese-like protein); B4U79_13450 (Protein kinase domain-containing protein); B4U79_00458 (A-kinase anchor protein 10-like protein); B4U79_18164 (cAMP-dependent protein kinase type II regulatory subunit-like protein); B4U79_11384 (cGMP-dependent protein kinase: isozyme 1-like protein); B4U79_08375 (Neuropathy target esterase-like protein); B4U79_09914 (Neuropathy target esterase sws-like protein); B4U79_10653 (Patatin-like phospholipase domain-containing protein); B4U79_17024 (Neuropathy target esterase-like protein); B4U79_10098 (Protein kinase-like protein); B4U79_09194 (Tudor domain-containing protein); B4U79_01409 (Tudor and KH domain-containing protein-like protein); B4U79_16022 (cAMP-dependent protein kinase type II regulatory subunit-like protein); B4U79_14736 (cAMP-dependent protein kinase type II regulatory subunit-like protein); B4U79_09439 (cGMP-dependent protein kinase 1-like protein); B4U79_11395 (cAMP-dependent protein kinase regulatory subunit-like protein)
GPER1 signaling, and Regulation of protein kinase A signaling: B4U79_03905 (Putative AGC/PKA protein kinase-like protein); B4U79_01823 (cAMP-dependent protein kinase type II regulatory subunit-like protein); B4U79_10113 (Ribosomal protein S6 kinase); B4U79_14716 (cAMP-dependent protein kinase catalytic subunit-like isoform X4); B4U79_13450 (Protein kinase domain-containing protein); B4U79_00458 (A-kinase anchor protein 10-like protein); B4U79_18164 (cAMP-dependent protein kinase type II regulatory subunit-like protein); B4U79_10098 (Protein kinase-like protein); B4U79_09194 (Tudor domain-containing protein); B4U79_16022 (cAMP-dependent protein kinase type II regulatory subunit-like protein); B4U79_14736 (cAMP-dependent protein kinase type II regulatory subunit-like protein); B4U79_09439 (cGMP-dependent protein kinase 1-like protein); B4U79_11395 (cAMP-dependent protein kinase regulatory subunit-like protein)
Regulatory subunit of type II PKA R-subunit, and Regulation of protein kinase A signaling: B4U79_03905 (Putative AGC/PKA protein kinase-like protein); B4U79_00458 (A-kinase anchor protein 10-like protein); B4U79_18164 (cAMP-dependent protein kinase type II regulatory subunit-like protein); B4U79_09194 (Tudor domain-containing protein); B4U79_14736 (cAMP-dependent protein kinase type II regulatory subunit-like protein)
GPER1 signaling, and Regulation of response to drug: B4U79_10113 (Ribosomal protein S6 kinase); B4U79_14716 (cAMP-dependent protein kinase catalytic subunit-like isoform X4); B4U79_13450 (Protein kinase domain-containing protein); B4U79_16022 (cAMP-dependent protein kinase type II regulatory subunit-like protein); B4U79_09439 (cGMP-dependent protein kinase 1-like protein); B4U79_11395 (cAMP-dependent protein kinase regulatory subunit-like protein)
Glycerophospholipid catabolism: B4U79_16245 (Tudor and KH domain-containing protein-like protein); B4U79_08834 (Protein Swiss cheese-like protein); B4U79_09914 (Neuropathy target esterase sws-like protein); B4U79_10653 (Patatin-like phospholipase domain-containing protein); B4U79_17024 (Neuropathy target esterase-like protein)
Thiamine metabolism, and Pyrimidine salvage: B4U79_07548 (Histone-lysine N-methyltransferase Suv4-20-like protein); B4U79_15884 (Beta-1:4-mannosyltransferase egh-like protein); B4U79_01074 (P-like protein); B4U79_11296 (BTB/POZ domain-containing protein KCTD9-like protein); B4U79_00427 (B-box type zinc finger protein ncl-1-like protein); B4U79_03568 (Purple acid phosphatase); B4U79_01408 (Low molecular weight phosphotyrosine protein phosphatase-like protein); B4U79_05304 (Alkaline phosphatase); B4U79_06509 (B-box type zinc finger protein ncl-1-like protein); B4U79_03838 (Low molecular weight phosphotyrosine protein phosphatase-like isoform ); B4U79_17478 (Haloacid dehalogenase-like hydrolase domain-containing protein); B4U79_01925 (Beta-1:4-mannosyltransferase egh-like protein); B4U79_00233 (Alkaline phosphatase); B4U79_01943 (Purple acid phosphatase); B4U79_17738 (Serine/threonine-protein phosphatase CPPED1-like protein); B4U79_01799 (Valacyclovir hydrolase-like protein); B4U79_14364 (Purple acid phosphatase); B4U79_17601 (BTB domain-containing protein); B4U79_05084 (Uncharacterized protein); B4U79_00916 (Iron/zinc purple acid phosphatase-like protein); B4U79_04984 (Uncharacterized protein); B4U79_06806 (Iron/zinc purple acid phosphatase-like protein isoform X2); B4U79_14828 (Purple acid phosphatase); B4U79_15685 (Xnf7-like protein); B4U79_03022 (Low molecular weight phosphotyrosine protein phosphatase-like protein); B4U79_13029 (Thiamine pyrophosphokinase 1-like isoform X2); B4U79_01326 (Rhythmically expressed gene 2 protein-like protein); B4U79_02252 (Purple acid phosphatase); B4U79_00915 (Purple acid phosphatase); B4U79_04365 (Putative riboflavin kinase-like protein); B4U79_06584 (Purple acid phosphatase); B4U79_14308 (XRN2-binding (XTBD) domain-containing protein); B4U79_10746 (Purple acid phosphatase); B4U79_12431 (Mesoderm-specific transcript protein-like protein); B4U79_14687 (Alkaline phosphatase-like protein); B4U79_02116 (Purple acid phosphatase); B4U79_06201 (Iodotyrosine deiodinase 1-like protein); B4U79_02290 (Purple acid phosphatase-like protein); B4U79_09167 (Alpha-methylacyl-CoA racemase-like protein)
Thiamine metabolism, and HAD hydrolase, subfamily IA: B4U79_07548 (Histone-lysine N-methyltransferase Suv4-20-like protein); B4U79_01074 (P-like protein); B4U79_11296 (BTB/POZ domain-containing protein KCTD9-like protein); B4U79_03568 (Purple acid phosphatase); B4U79_01408 (Low molecular weight phosphotyrosine protein phosphatase-like protein); B4U79_05304 (Alkaline phosphatase); B4U79_03838 (Low molecular weight phosphotyrosine protein phosphatase-like isoform ); B4U79_17478 (Haloacid dehalogenase-like hydrolase domain-containing protein); B4U79_00233 (Alkaline phosphatase); B4U79_01943 (Purple acid phosphatase); B4U79_17738 (Serine/threonine-protein phosphatase CPPED1-like protein); B4U79_01799 (Valacyclovir hydrolase-like protein); B4U79_14364 (Purple acid phosphatase); B4U79_17601 (BTB domain-containing protein); B4U79_05084 (Uncharacterized protein); B4U79_00916 (Iron/zinc purple acid phosphatase-like protein); B4U79_04984 (Uncharacterized protein); B4U79_06806 (Iron/zinc purple acid phosphatase-like protein isoform X2); B4U79_14828 (Purple acid phosphatase); B4U79_03022 (Low molecular weight phosphotyrosine protein phosphatase-like protein); B4U79_13029 (Thiamine pyrophosphokinase 1-like isoform X2); B4U79_01326 (Rhythmically expressed gene 2 protein-like protein); B4U79_02252 (Purple acid phosphatase); B4U79_00915 (Purple acid phosphatase); B4U79_04365 (Putative riboflavin kinase-like protein); B4U79_06584 (Purple acid phosphatase); B4U79_10746 (Purple acid phosphatase); B4U79_12431 (Mesoderm-specific transcript protein-like protein); B4U79_14687 (Alkaline phosphatase-like protein); B4U79_02116 (Purple acid phosphatase); B4U79_06201 (Iodotyrosine deiodinase 1-like protein); B4U79_02290 (Purple acid phosphatase-like protein); B4U79_09167 (Alpha-methylacyl-CoA racemase-like protein)
Thiamine metabolism: B4U79_07548 (Histone-lysine N-methyltransferase Suv4-20-like protein); B4U79_01074 (P-like protein); B4U79_11296 (BTB/POZ domain-containing protein KCTD9-like protein); B4U79_03568 (Purple acid phosphatase); B4U79_01408 (Low molecular weight phosphotyrosine protein phosphatase-like protein); B4U79_05304 (Alkaline phosphatase); B4U79_03838 (Low molecular weight phosphotyrosine protein phosphatase-like isoform ); B4U79_00233 (Alkaline phosphatase); B4U79_01943 (Purple acid phosphatase); B4U79_14364 (Purple acid phosphatase); B4U79_05084 (Uncharacterized protein); B4U79_00916 (Iron/zinc purple acid phosphatase-like protein); B4U79_06806 (Iron/zinc purple acid phosphatase-like protein isoform X2); B4U79_14828 (Purple acid phosphatase); B4U79_03022 (Low molecular weight phosphotyrosine protein phosphatase-like protein); B4U79_13029 (Thiamine pyrophosphokinase 1-like isoform X2); B4U79_00915 (Purple acid phosphatase); B4U79_06584 (Purple acid phosphatase); B4U79_10746 (Purple acid phosphatase); B4U79_14687 (Alkaline phosphatase-like protein); B4U79_02116 (Purple acid phosphatase)
Thiamine metabolism: B4U79_01074 (P-like protein); B4U79_03568 (Purple acid phosphatase); B4U79_01408 (Low molecular weight phosphotyrosine protein phosphatase-like protein); B4U79_05304 (Alkaline phosphatase); B4U79_03838 (Low molecular weight phosphotyrosine protein phosphatase-like isoform ); B4U79_00233 (Alkaline phosphatase); B4U79_01943 (Purple acid phosphatase); B4U79_14364 (Purple acid phosphatase); B4U79_05084 (Uncharacterized protein); B4U79_06806 (Iron/zinc purple acid phosphatase-like protein isoform X2); B4U79_14828 (Purple acid phosphatase); B4U79_03022 (Low molecular weight phosphotyrosine protein phosphatase-like protein); B4U79_13029 (Thiamine pyrophosphokinase 1-like isoform X2); B4U79_06584 (Purple acid phosphatase); B4U79_14687 (Alkaline phosphatase-like protein); B4U79_02116 (Purple acid phosphatase)
Thiamine metabolism: B4U79_01074 (P-like protein); B4U79_01408 (Low molecular weight phosphotyrosine protein phosphatase-like protein); B4U79_05304 (Alkaline phosphatase); B4U79_03838 (Low molecular weight phosphotyrosine protein phosphatase-like isoform ); B4U79_00233 (Alkaline phosphatase); B4U79_01943 (Purple acid phosphatase); B4U79_05084 (Uncharacterized protein); B4U79_06806 (Iron/zinc purple acid phosphatase-like protein isoform X2); B4U79_03022 (Low molecular weight phosphotyrosine protein phosphatase-like protein); B4U79_13029 (Thiamine pyrophosphokinase 1-like isoform X2); B4U79_14687 (Alkaline phosphatase-like protein)
Suppression of apoptosis, and Alkaline phosphatase, active site: B4U79_01074 (P-like protein); B4U79_01408 (Low molecular weight phosphotyrosine protein phosphatase-like protein); B4U79_05304 (Alkaline phosphatase); B4U79_03838 (Low molecular weight phosphotyrosine protein phosphatase-like isoform ); B4U79_00233 (Alkaline phosphatase); B4U79_03022 (Low molecular weight phosphotyrosine protein phosphatase-like protein)
Iron/zinc purple acid phosphatase-like protein C, and Histone-lysine N-methyltransferase, N-terminal domain: B4U79_07548 (Histone-lysine N-methyltransferase Suv4-20-like protein); B4U79_11296 (BTB/POZ domain-containing protein KCTD9-like protein); B4U79_00916 (Iron/zinc purple acid phosphatase-like protein); B4U79_00915 (Purple acid phosphatase); B4U79_10746 (Purple acid phosphatase)
Mixed, incl. HAD hydrolase, subfamily IA, and Biosynthesis of maresins: B4U79_17478 (Haloacid dehalogenase-like hydrolase domain-containing protein); B4U79_17738 (Serine/threonine-protein phosphatase CPPED1-like protein); B4U79_01799 (Valacyclovir hydrolase-like protein); B4U79_17601 (BTB domain-containing protein); B4U79_04984 (Uncharacterized protein); B4U79_01326 (Rhythmically expressed gene 2 protein-like protein); B4U79_04365 (Putative riboflavin kinase-like protein); B4U79_12431 (Mesoderm-specific transcript protein-like protein); B4U79_06201 (Iodotyrosine deiodinase 1-like protein); B4U79_02290 (Purple acid phosphatase-like protein); B4U79_09167 (Alpha-methylacyl-CoA racemase-like protein)
Mixed, incl. CoA-transferase family III, and Flavin-containing compound metabolic process: B4U79_17601 (BTB domain-containing protein); B4U79_01326 (Rhythmically expressed gene 2 protein-like protein); B4U79_04365 (Putative riboflavin kinase-like protein); B4U79_06201 (Iodotyrosine deiodinase 1-like protein); B4U79_09167 (Alpha-methylacyl-CoA racemase-like protein)
beta-1,4-mannosyltransferase activity, and NHL repeat: B4U79_15884 (Beta-1:4-mannosyltransferase egh-like protein); B4U79_00427 (B-box type zinc finger protein ncl-1-like protein); B4U79_06509 (B-box type zinc finger protein ncl-1-like protein); B4U79_01925 (Beta-1:4-mannosyltransferase egh-like protein); B4U79_15685 (Xnf7-like protein); B4U79_14308 (XRN2-binding (XTBD) domain-containing protein)
Coenzyme A biosynthetic process, and PKA-mediated phosphorylation of key metabolic factors: B4U79_12382 (Bifunctional coenzyme A synthase-like protein); B4U79_07768 (Pantothenate kinase 1-like protein); B4U79_07163 (Pantothenate kinase 1-like protein); B4U79_04802 (Max-like protein X); B4U79_00408 (Dephospho-CoA kinase-like protein); B4U79_01770 (Bifunctional coenzyme A synthase-like protein); B4U79_05870 (Phosphopantothenate-cysteine ligase-like protein); B4U79_12202 (Phosphopantothenoylcysteine decarboxylase-like protein); B4U79_05099 (Carbohydrate-responsive element-binding protein-like protein); B4U79_15551 (Cytochrome c oxidase assembly protein COX19-like protein); B4U79_07091 (FSH1 domain-containing protein); B4U79_04469 (Uncharacterized protein); B4U79_10503 (MLX-interacting protein-like protein)
Coenzyme A biosynthetic process: B4U79_07163 (Pantothenate kinase 1-like protein); B4U79_00408 (Dephospho-CoA kinase-like protein); B4U79_01770 (Bifunctional coenzyme A synthase-like protein); B4U79_05870 (Phosphopantothenate-cysteine ligase-like protein); B4U79_12202 (Phosphopantothenoylcysteine decarboxylase-like protein)
Muscle contraction, and Myosin complex: B4U79_01331 (Calbindin-32-like protein); B4U79_08395 (Suppressor of lurcher protein 1-like protein); B4U79_10352 (Unconventional myosin-Vc-like protein); B4U79_01664 (Myosin light chain kinase: smooth muscle-like protein); B4U79_00415 (Paramyosin-like protein 2); B4U79_10366 (Alpha-actinin: sarcomeric-like protein); B4U79_05129 (Uncharacterized protein); B4U79_04123 (Uncharacterized protein); B4U79_18592 (Dystrophin:-like isoforms A/C/F/G/H); B4U79_05115 (Nonmuscle myosin essential light chain-like protein); B4U79_01062 (Protein unc-45-like protein); B4U79_17280 (Alpha-actinin: sarcomeric-like isoform X4); B4U79_04809 (Tropomyosin-like protein); B4U79_09794 (Myosin regulatory light polypeptide 9-like protein); B4U79_00958 (Troponin I-like isoform X3); B4U79_01257 (Troponin I protein-like protein); B4U79_06092 (Troponin I-like protein); B4U79_12695 (Calmodulin-like protein); B4U79_07844 (Uncharacterized protein); B4U79_08351 (Der f 30 allergen-like protein); B4U79_05331 (Myosin regulatory light chain-like protein); B4U79_11249 (Troponin C-like protein); B4U79_13286 (Cubilin-like protein); B4U79_12528 (LIM and SH3 domain protein F42H10.3-like isoform X1); B4U79_10568 (Calmodulin-like protein); B4U79_03472 (Suppressor of lurcher protein 1-like protein); B4U79_00416 (Myosin heavy chain: muscle-like protein); B4U79_18956 (F-box only protein 22-like protein); B4U79_10725 (Tropomyosin-like isoform 3); B4U79_05128 (Sar s 10 allergen (Tropomyosin-like protein 1)); B4U79_03940 (Reticulocyte-binding protein 2-like isoform X4); B4U79_12133 (Cubilin-like protein); B4U79_13573 (Titin-like protein); B4U79_18221 (Muscle M-line assembly protein unc-89-like protein); B4U79_00209 (Uncharacterized protein); B4U79_06912 (Cubilin-like protein); B4U79_05861 (Myosin regulatory light chain 2-like protein); B4U79_06996 (Paramyosin-like protein); B4U79_03952 (Myosin heavy chain: muscle-like protein); B4U79_01464 (Myosin heavy chain: muscle-like protein); B4U79_11078 (Troponin I protein-like protein); B4U79_06348 (Tropomyosin-like protein); B4U79_11393 (Myosin heavy chain: non-muscle-like protein); B4U79_01610 (Ninein-like protein)
Reverse transcriptase/Diguanylate cyclase domain, and Integrase, catalytic core: B4U79_07359 (RT_RNaseH_2 domain-containing protein); B4U79_08242 (Transposon Tf2-6 polyprotein-like protein); B4U79_14530 (RT_RNaseH_2 domain-containing protein); B4U79_07220 (Retrovirus-related Pol polyprotein from transposon 17.6-like protein); B4U79_06052 (Gag-pol fusion protein-like protein); B4U79_07939 (Uncharacterized protein); B4U79_16082 (RT_RNaseH_2 domain-containing protein); B4U79_12371 (Reverse transcriptase domain-containing protein); B4U79_13625 (Gag pol polyprotein-like protein); B4U79_11538 (RT_RNaseH_2 domain-containing protein); B4U79_17028 (Gag-pol fusion protein-like protein); B4U79_03608 (Pol polyprotein-like protein); B4U79_16996 (Gag-pol fusion protein-like protein); B4U79_07562 (Retrovirus-related Pol polyprotein from transposon 17.6-like protein); B4U79_15948 (KRAB-A domain-containing protein-like protein); B4U79_05052 (Integrase catalytic domain-containing protein); B4U79_02444 (Pol polyprotein-like protein); B4U79_13595 (Integrase catalytic domain-containing protein); B4U79_06149 (Reverse transcriptase domain-containing protein); B4U79_17174 (Integrase catalytic domain-containing protein); B4U79_02784 (Retrotransposable element Tf2 protein type 1-like protein); B4U79_09290 (Reverse transcriptase domain-containing protein); B4U79_13328 (Enzymatic polyprotein); B4U79_10428 (Retrotransposable element Tf2 protein type 1-like protein); B4U79_01430 (RT_RNaseH domain-containing protein); B4U79_01721 (Integrase catalytic domain-containing protein); B4U79_02706 (Retrotransposon protein: Ty3-gypsy subclass-like protein); B4U79_00976 (Integrase catalytic domain-containing protein); B4U79_11262 (Gag-pol fusion protein-like protein); B4U79_13288 (Integrase core domain protein-like protein); B4U79_06053 (Reverse transcriptase domain-containing protein); B4U79_10429 (Retrotransposable element Tf2 protein type 1-like protein); B4U79_01628 (Reverse transcriptase domain-containing protein); B4U79_02720 (RT_RNaseH domain-containing protein); B4U79_08369 (Reverse transcriptase domain-containing protein); B4U79_07247 (Enzymatic polyprotein endonuclease reverse-like protein); B4U79_14555 (Reverse transcriptase domain-containing protein); B4U79_04461 (RT_RNaseH_2 domain-containing protein); B4U79_03662 (Peptidase A2 domain-containing protein); B4U79_16920 (Integrase catalytic domain-containing protein); B4U79_01541 (RT_RNaseH_2 domain-containing protein); B4U79_02704 (Protease: reverse transcriptase: ribonuclease H: integrase-like protei); B4U79_02837 (Gag-pol fusion protein-like protein); B4U79_04943 (Uncharacterized protein)
Reverse transcriptase/retrotransposon-derived protein, RNase H-like domain, and Reverse transcriptase domain: B4U79_07359 (RT_RNaseH_2 domain-containing protein); B4U79_08242 (Transposon Tf2-6 polyprotein-like protein); B4U79_14530 (RT_RNaseH_2 domain-containing protein); B4U79_07220 (Retrovirus-related Pol polyprotein from transposon 17.6-like protein); B4U79_07939 (Uncharacterized protein); B4U79_16082 (RT_RNaseH_2 domain-containing protein); B4U79_12371 (Reverse transcriptase domain-containing protein); B4U79_13625 (Gag pol polyprotein-like protein); B4U79_11538 (RT_RNaseH_2 domain-containing protein); B4U79_16996 (Gag-pol fusion protein-like protein); B4U79_07562 (Retrovirus-related Pol polyprotein from transposon 17.6-like protein); B4U79_15948 (KRAB-A domain-containing protein-like protein); B4U79_05052 (Integrase catalytic domain-containing protein); B4U79_02444 (Pol polyprotein-like protein); B4U79_13595 (Integrase catalytic domain-containing protein); B4U79_06149 (Reverse transcriptase domain-containing protein); B4U79_17174 (Integrase catalytic domain-containing protein); B4U79_02784 (Retrotransposable element Tf2 protein type 1-like protein); B4U79_09290 (Reverse transcriptase domain-containing protein); B4U79_13328 (Enzymatic polyprotein); B4U79_10428 (Retrotransposable element Tf2 protein type 1-like protein); B4U79_01430 (RT_RNaseH domain-containing protein); B4U79_01721 (Integrase catalytic domain-containing protein); B4U79_00976 (Integrase catalytic domain-containing protein); B4U79_11262 (Gag-pol fusion protein-like protein); B4U79_13288 (Integrase core domain protein-like protein); B4U79_06053 (Reverse transcriptase domain-containing protein); B4U79_10429 (Retrotransposable element Tf2 protein type 1-like protein); B4U79_01628 (Reverse transcriptase domain-containing protein); B4U79_07247 (Enzymatic polyprotein endonuclease reverse-like protein); B4U79_04461 (RT_RNaseH_2 domain-containing protein); B4U79_03662 (Peptidase A2 domain-containing protein); B4U79_16920 (Integrase catalytic domain-containing protein); B4U79_01541 (RT_RNaseH_2 domain-containing protein); B4U79_02704 (Protease: reverse transcriptase: ribonuclease H: integrase-like protei); B4U79_02837 (Gag-pol fusion protein-like protein)
Mixed, incl. Reverse transcriptase/retrotransposon-derived protein, RNase H-like domain, and Gag-polyprotein putative aspartyl protease: B4U79_07359 (RT_RNaseH_2 domain-containing protein); B4U79_14530 (RT_RNaseH_2 domain-containing protein); B4U79_07220 (Retrovirus-related Pol polyprotein from transposon 17.6-like protein); B4U79_07939 (Uncharacterized protein); B4U79_16082 (RT_RNaseH_2 domain-containing protein); B4U79_12371 (Reverse transcriptase domain-containing protein); B4U79_13625 (Gag pol polyprotein-like protein); B4U79_11538 (RT_RNaseH_2 domain-containing protein); B4U79_16996 (Gag-pol fusion protein-like protein); B4U79_07562 (Retrovirus-related Pol polyprotein from transposon 17.6-like protein); B4U79_15948 (KRAB-A domain-containing protein-like protein); B4U79_02444 (Pol polyprotein-like protein); B4U79_13595 (Integrase catalytic domain-containing protein); B4U79_17174 (Integrase catalytic domain-containing protein); B4U79_02784 (Retrotransposable element Tf2 protein type 1-like protein); B4U79_09290 (Reverse transcriptase domain-containing protein); B4U79_13328 (Enzymatic polyprotein); B4U79_10428 (Retrotransposable element Tf2 protein type 1-like protein); B4U79_01430 (RT_RNaseH domain-containing protein); B4U79_01721 (Integrase catalytic domain-containing protein); B4U79_00976 (Integrase catalytic domain-containing protein); B4U79_11262 (Gag-pol fusion protein-like protein); B4U79_13288 (Integrase core domain protein-like protein); B4U79_01628 (Reverse transcriptase domain-containing protein); B4U79_04461 (RT_RNaseH_2 domain-containing protein); B4U79_03662 (Peptidase A2 domain-containing protein); B4U79_01541 (RT_RNaseH_2 domain-containing protein); B4U79_02704 (Protease: reverse transcriptase: ribonuclease H: integrase-like protei); B4U79_02837 (Gag-pol fusion protein-like protein)
Mixed, incl. Reverse transcriptase/retrotransposon-derived protein, RNase H-like domain, and Reverse transcriptase, RNase H-like domain: B4U79_07359 (RT_RNaseH_2 domain-containing protein); B4U79_14530 (RT_RNaseH_2 domain-containing protein); B4U79_07939 (Uncharacterized protein); B4U79_16082 (RT_RNaseH_2 domain-containing protein); B4U79_12371 (Reverse transcriptase domain-containing protein); B4U79_13625 (Gag pol polyprotein-like protein); B4U79_11538 (RT_RNaseH_2 domain-containing protein); B4U79_16996 (Gag-pol fusion protein-like protein); B4U79_02444 (Pol polyprotein-like protein); B4U79_17174 (Integrase catalytic domain-containing protein); B4U79_02784 (Retrotransposable element Tf2 protein type 1-like protein); B4U79_09290 (Reverse transcriptase domain-containing protein); B4U79_10428 (Retrotransposable element Tf2 protein type 1-like protein); B4U79_01430 (RT_RNaseH domain-containing protein); B4U79_01721 (Integrase catalytic domain-containing protein); B4U79_13288 (Integrase core domain protein-like protein); B4U79_01628 (Reverse transcriptase domain-containing protein); B4U79_04461 (RT_RNaseH_2 domain-containing protein); B4U79_03662 (Peptidase A2 domain-containing protein); B4U79_01541 (RT_RNaseH_2 domain-containing protein); B4U79_02704 (Protease: reverse transcriptase: ribonuclease H: integrase-like protei); B4U79_02837 (Gag-pol fusion protein-like protein)
Mixed, incl. Reverse transcriptase/retrotransposon-derived protein, RNase H-like domain, and Reverse transcriptase, RNase H-like domain: B4U79_07359 (RT_RNaseH_2 domain-containing protein); B4U79_07939 (Uncharacterized protein); B4U79_16082 (RT_RNaseH_2 domain-containing protein); B4U79_11538 (RT_RNaseH_2 domain-containing protein); B4U79_02444 (Pol polyprotein-like protein); B4U79_17174 (Integrase catalytic domain-containing protein); B4U79_09290 (Reverse transcriptase domain-containing protein); B4U79_10428 (Retrotransposable element Tf2 protein type 1-like protein); B4U79_01721 (Integrase catalytic domain-containing protein); B4U79_13288 (Integrase core domain protein-like protein); B4U79_02837 (Gag-pol fusion protein-like protein)
